Organism: Qipengyuania aquimaris. Proteins placed by automatic annotation (unreviewed entries).

Sub-pathway: L-isoleucine from 2-oxobutanoate
Step 1 of 4: acetolactate synthase (EC 2.2.1.6). Genes: ilvN (GRI34_03245, A0A6I4TKA0), ilvB (GRI34_03255, A0A6I4TLJ9)
  2 pyruvate + H(+) = (2S)-2-acetolactate + CO2 [RHEA:25249]
Step 2 of 4: ketol-acid reductoisomerase (NADP(+)) (EC 1.1.1.86); ketol-acid reductoisomerase [NAD(P)(+)] (EC 1.1.1.383). Genes: ilvC (GRI34_03240, A0A6I4TJQ0)
  (2R)-2,3-dihydroxy-3-methylbutanoate + NADP(+) = (2S)-2-acetolactate + NADPH + H(+) [RHEA:22068]
  (2R,3R)-2,3-dihydroxy-3-methylpentanoate + NADP(+) = (S)-2-ethyl-2-hydroxy-3-oxobutanoate + NADPH + H(+) [RHEA:13493]
Step 3 of 4: dihydroxy-acid dehydratase (EC 4.2.1.9). Genes: ilvD (GRI34_04045, A0A6I4TK64)
  (2R,3R)-2,3-dihydroxy-3-methylpentanoate = (S)-3-methyl-2-oxopentanoate + H2O [RHEA:27694]
  (2R)-2,3-dihydroxy-3-methylbutanoate = 3-methyl-2-oxobutanoate + H2O [RHEA:24809]
Step 4 of 4: branched-chain-amino-acid transaminase (EC 2.6.1.42). Genes: GRI34_06180 (A0A6I4TLF0)
  L-valine + 2-oxoglutarate = 3-methyl-2-oxobutanoate + L-glutamate [RHEA:24813]
  L-isoleucine + 2-oxoglutarate = (S)-3-methyl-2-oxopentanoate + L-glutamate [RHEA:24801]
  L-leucine + 2-oxoglutarate = 4-methyl-2-oxopentanoate + L-glutamate [RHEA:18321]

Pathway: L-isoleucine biosynthesis (amino-acid biosynthesis) in Qipengyuania aquimaris.
